A KEGG organism pathway
Organism: Sporisorium graminicola (Eukaryotes > Fungi > Basidiomycetes > Ustilaginomycetes)
Genes are placed on KEGG's reference pathway by orthology. The organism may not use every step.

Genes:
  EX895_004582: hypothetical protein [K10956]
  EX895_000169: hypothetical protein [K09481]
  EX895_000981: hypothetical protein [K07342]
  EX895_001268: hypothetical protein [K01551; EC 7.3.2.7, 7.3.-.-]
  EX895_005617: hypothetical protein [K28906]
  EX895_004361: hypothetical protein [K28907]
  EX895_006492: hypothetical protein [K17279]
  EX895_004723: hypothetical protein [K13335]
  EX895_002717: hypothetical protein [K13337]
  EX895_004496: hypothetical protein [K13342]
  EX895_005182: hypothetical protein [K13342]
  EX895_006563: hypothetical protein [K13341]
  EX895_001198: hypothetical protein [K28910]
  EX895_004932: hypothetical protein [K13343]
  EX895_005821: hypothetical protein [K13344]
  EX895_001793: hypothetical protein [K28901]
  EX895_000551: hypothetical protein [K06664; EC 2.3.2.27, 2.3.2.36]
  EX895_005293: hypothetical protein [K13346; EC 2.3.2.27]
  EX895_000526: hypothetical protein [K13345]
  EX895_000597: hypothetical protein [K10689; EC 2.3.2.23]
  EX895_001642: hypothetical protein [K13338; EC 3.6.4.-]
  EX895_004833: hypothetical protein [K13339; EC 3.6.4.-]
  EX895_002040: hypothetical protein [K13352]
  EX895_001356: hypothetical protein [K17969]
  EX895_006469: hypothetical protein [K17970]
  EX895_003121: hypothetical protein [K17065; EC 3.6.5.5]
  EX895_003485: hypothetical protein [K06030; EC 3.6.5.-]
  EX895_001171: hypothetical protein [K01897; EC 6.2.1.3]
  EX895_002818: hypothetical protein [K01897; EC 6.2.1.3]
  EX895_003746: hypothetical protein [K00232; EC 1.3.3.6]
  EX895_005062: hypothetical protein [K00232; EC 1.3.3.6]
  EX895_005771: hypothetical protein [K00232; EC 1.3.3.6]
  EX895_000175: hypothetical protein [K14729; EC 4.2.1.-, 1.1.1.-]
  EX895_003922: hypothetical protein [K07513; EC 2.3.1.16]
  EX895_005374: hypothetical protein [K07513; EC 2.3.1.16]
  EX895_006138: hypothetical protein [K07513; EC 2.3.1.16]
  EX895_004388: hypothetical protein [K13239; EC 5.3.3.8]
  EX895_004542: hypothetical protein [K13237; EC 1.3.1.124]
  EX895_001025: hypothetical protein [K00624; EC 2.3.1.7]
  EX895_003930: hypothetical protein [K00624; EC 2.3.1.7]
  EX895_004251: hypothetical protein [K00624; EC 2.3.1.7]
  EX895_004250: hypothetical protein [K22133; EC 6.2.1.8]
  EX895_003588: hypothetical protein [K00031; EC 1.1.1.42]
  EX895_000631: hypothetical protein [K00026; EC 1.1.1.37]
  EX895_005748: hypothetical protein [K00026; EC 1.1.1.37]
  EX895_005930: hypothetical protein [K01638; EC 2.3.3.9]
  EX895_002128: hypothetical protein [K14454; EC 2.6.1.1]
  EX895_000383: hypothetical protein [K01705; EC 4.2.1.36]
  EX895_000780: hypothetical protein [K00006; EC 1.1.1.8]
  EX895_006066: hypothetical protein [K00383; EC 1.8.1.7]
  EX895_004260: hypothetical protein [K29001; EC 1.8.5.1, 2.5.1.18]
  EX895_004313: hypothetical protein [K29001; EC 1.8.5.1, 2.5.1.18]
  EX895_005658: hypothetical protein [K06944; EC 3.6.5.-]
  EX895_001317: hypothetical protein [K12200]
  EX895_001381: hypothetical protein [K15628; EC 7.6.2.4]
  EX895_006153: hypothetical protein [K15628; EC 7.6.2.4]
  EX895_002394: hypothetical protein [K13354]
  EX895_003863: hypothetical protein [K13354]
  EX895_005952: hypothetical protein [K13354]
  EX895_005250: hypothetical protein [K08745; EC 6.2.1.-]
  EX895_004531: hypothetical protein [K22138]
  EX895_005570: hypothetical protein [K22139]
  EX895_005149: hypothetical protein [K05863]
  EX895_006291: hypothetical protein [K05863]

The pathway described above: Peroxisome - yeast - Sporisorium graminicola
KEGG pathway sgra04149
Class: Cellular Processes > Transport and catabolism
